AGORA2 Clostridium chauvoei JF4335: Purine catabolism
Organism: Clostridium chauvoei JF4335
10 reactions and 11 genes.

1. 5aizc decarboxylase (5AIZCDC), EC 4.1.1.21
   5-amino-1-(5-phospho-D-ribosyl)imidazole-4-carboxylate + H+ => 5-amino-1-(5-phospho-D-ribosyl)imidazole + CO2  (cytosol)
   Genes: (CCH01_RS05035 and unknown gene) or CCH01_RS05035

2. Adenosine Deaminase (ADA), EC 3.5.4.4
   Adenosine + H2O + H+ => Inosine + Ammonium  (cytosol)
   Genes: CCH01_RS01460

3. Purine-Nucleoside Phosphorylase (Inosine) (PUNP5), EC 2.4.2.1, 2.4.2.15
   Inosine + phosphate <=> Hypoxanthine + alpha-D-Ribose 1-phosphate  (cytosol)
   Genes: CCH01_RS00665 or CCH01_RS07845

4. Purine-Nucleoside Phosphorylase (Deoxyinosine) (PUNP6), EC 2.4.2.1, 2.4.2.4
   Deoxyinosine + phosphate <=> 2-Deoxy-D-ribose 1-phosphate + Hypoxanthine  (cytosol)
   Genes: CCH01_RS00665 or CCH01_RS07845

5. Purine-Nucleoside Phosphorylase (Deoxyadenosine) (PUNP2), EC 2.4.2.1
   2-deoxyadenosine + phosphate <=> 2-Deoxy-D-ribose 1-phosphate + Adenine  (cytosol)
   Genes: CCH01_RS00665 or CCH01_RS07845

6. Purine-Nucleoside Phosphorylase (Deoxyguanosine) (PUNP4), EC 2.4.2.1, 2.4.2.4
   Deoxyguanosine + phosphate <=> 2-Deoxy-D-ribose 1-phosphate + Guanine  (cytosol)
   Genes: CCH01_RS07845 or CCH01_RS00665

7. Guanine Deaminase (GUAD), EC 3.5.4.3
   Guanine + H2O + H+ => Ammonium + Xanthine  (cytosol)
   Genes: CCH01_RS12215

8. Xanthine phosphoribosyltransferase, reversible (XPPTr), EC 2.4.2.22, 2.4.2.8
   Diphosphate + Xanthosine 5-phosphate <=> 5-Phospho-alpha-D-ribose 1-diphosphate + Xanthine  (cytosol)
   Genes: (CCH01_RS00815 or CCH01_RS08260) or CCH01_RS00615

9. Purine-Nucleoside Phosphorylase (Guanosine) (PUNP3), EC 2.4.2.1, 2.4.2.15
   Guanosine + phosphate <=> Guanine + alpha-D-Ribose 1-phosphate  (cytosol)
   Genes: CCH01_RS07845 or CCH01_RS00665

10. 5-Nucleotidase (IMP) (NTD11), EC 3.1.3.5, 3.1.3.99
   H2O + IMP => Inosine + phosphate  (cytosol)
   Genes: CCH01_RS09040 or CCH01_RS08220 or CCH01_RS03200